Primary bile acid biosynthesis in unclassified Muribaculaceae (metagenomic species pangenome msp_0880)
Subsystem of Gut microbiome atlas model msp_0880, a genome-scale metabolic model of unclassified Muribaculaceae (metagenomic species pangenome msp_0880). It holds 8 reactions.
The model file names no subsystems; reactions are grouped by the subsystem or pathway that their identifiers have in BiGG, VMH, KEGG or MetaCyc, so a group may be only a fragment of its pathway.

- H2O + Taurocholate <-> Taurine + Cholate in the cytosol. Taurocholate amidohydrolase (EC 3.5.1.24), no gene assigned.
- H2O + Taurochenodeoxycholate <-> Taurine + Chenodiol in the cytosol. chenodeoxycholoyltaurine amidohydrolase (EC 3.5.1.24, 3.5.1.74), no gene assigned.
- H2O + Glycochenodeoxycholate <-> Glycine + Chenodiol in the cytosol. Glycochenodeoxycholate amidohydrolase (EC 3.5.1.24), no gene assigned.
- H2O + Glycocholate <-> Glycine + Cholate in the cytosol. Glycocholate amidohydrolase (EC 3.5.1.24), no gene assigned.
- NADH + H+ + 7alpha-Hydroxy-5beta-cholestan-3-one -> NAD + 5beta-Cholestane-3alpha,7alpha-diol in the cytosol. 3alpha,7alpha-Dihydroxy-5beta-cholestane:NAD+ oxidoreductase (EC 1.1.1.50, 1.1.1.53), no gene assigned.
- NADPH + H+ + 7alpha-Hydroxy-5beta-cholestan-3-one -> NADP + 5beta-Cholestane-3alpha,7alpha-diol in the cytosol. 3alpha,7alpha-Dihydroxy-5beta-cholestane:NADP+ oxidoreductase (EC 1.1.1.50, 1.1.1.53), no gene assigned.
- NADH + H+ + 7alpha,12alpha-Dihydroxy-5beta-cholestan-3-one -> NAD + 3alpha,7alpha,12alpha-Trihydroxycoprostane in the cytosol. 3alpha,7alpha,12alpha-Trihydroxy-5beta-cholestane:NAD+ (EC 1.1.1.50, 1.1.1.53), no gene assigned.
- NADPH + H+ + 7alpha,12alpha-Dihydroxy-5beta-cholestan-3-one -> NADP + 3alpha,7alpha,12alpha-Trihydroxycoprostane in the cytosol. 3alpha,7alpha,12alpha-Trihydroxy-5beta-cholestane:NADP+ (EC 1.1.1.50, 1.1.1.53), no gene assigned.